Taurine and hypotaurine metabolism - Equus asinus (ass)
KEGG pathway eai00430
Organism: Equus asinus (ass) (Eukaryotes > Animals > Mammals > Perissodactyla)
Genes are placed on KEGG's reference pathway by orthology. The organism may not use every step.
Class: Metabolism > Metabolism of other amino acids

[Reactions]
L-Cysteine => 3-Sulfino-L-alanine. L-Cysteine + Oxygen <=> 3-Sulfino-L-alanine (R00893, EC 1.13.11.20). Catalysed by cysteine dioxygenase: CDO1 (106831470).
L-Cysteate => Taurine. L-Cysteate <=> Taurine + CO2 (R01682, EC 4.1.1.15, 4.1.1.29). Catalysed by glutamate decarboxylase: 106842730, GAD2 (106848394), GAD1 (106834730); sulfinoalanine decarboxylase / aspartate 1-decarboxylase: CSAD (106835278), GADL1 (106830995).
Taurine => 5-L-Glutamyl-taurine. (5-L-Glutamyl)-peptide + Taurine <=> Peptide + 5-L-Glutamyl-taurine (R01687, EC 2.3.2.2). Catalysed by gamma-glutamyltranspeptidase / glutathione hydrolase: GGT6 (106825692), GGT7 (106837265); gamma-glutamyltranspeptidase / glutathione hydrolase / leukotriene-C4 hydrolase: GGT5 (106847124), GGT1 (106847125).
Taurine => Taurocholate. Choloyl-CoA + Taurine <=> CoA + Taurocholate (R03720, EC 2.3.1.65). Catalysed by bile acid-CoA:amino acid N-acyltransferase: 106831794, 106831795.
3-Sulfino-L-alanine => Hypotaurine. 3-Sulfino-L-alanine <=> Hypotaurine + CO2 (R02466, EC 4.1.1.15, 4.1.1.29). Catalysed by glutamate decarboxylase: 106842730, GAD2, GAD1; sulfinoalanine decarboxylase / aspartate 1-decarboxylase: CSAD, GADL1.
Hypotaurine => Taurine. Hypotaurine + NADPH + H+ + Oxygen <=> Taurine + NADP+ + H2O (R12959, EC 1.8.1.-). Catalysed by dimethylaniline monooxygenase (N-oxide forming) / hypotaurine monooxygenase: FMO5 (106847662), FMO3 (106833813), FMO2 (106833815), FMO1 (106833816), FMO4 (106833817).
Cysteamine => Hypotaurine. Cysteamine + Oxygen <=> Hypotaurine (R02467, EC 1.13.11.19). Catalysed by cysteamine dioxygenase: ADO (106826174).

[Compounds on the reference map, across all species]
Pyruvate; Acetyl-CoA; L-Glutamate; 2-Oxoglutarate; Acetate; L-Alanine; Acetaldehyde; Sulfite; L-Cysteine; Acetyl phosphate; Taurine; L-Cysteate; Hypotaurine; Sulfoacetaldehyde; 3-Sulfino-L-alanine; Cysteamine; Taurocyamine; N-Phosphotaurocyamine; Taurocholate; 2-Hydroxyethanesulfonate; 5-L-Glutamyl-taurine; Aminoacetaldehyde; Sulfoacetate; Sulfoacetyl-CoA

[Related pathways]
Cysteine and methionine metabolism; Glutathione metabolism; Pyruvate metabolism; Sulfur metabolism
